Serine biosynthesis in Faecalibacterium prausnitzii A2165

Genome GCF_002734145.1 (Clostridia); 2 of 4 orthologous groups present.

- SerA, Phosphoglycerate dehydrogenase (COG0111; EC 1.1.1.95): CG447_RS06535 (WP_005929471.1, 386 aa)
- SerC, Phosphoserine aminotransferase (COG1932; EC 2.6.1.52): CG447_RS06530 (WP_035393327.1, 360 aa)
Not found in this genome: SerB (COG0560), GlyA (COG0112)
